Lipoprotein biosynthesis (signal peptide cleavage) in Achromobacter spanius

Class: Protein modification. Proteins placed by automatic annotation (unreviewed entries).

Other members. Genes: lspA (CLM73_17065, A0A2S0I9I4)
